Siroheme biosynthesis in Akanthomyces lecanii RCEF 1005

Class: Porphyrin-containing compound metabolism. Proteins placed by automatic annotation (unreviewed entries).

Sub-pathway: sirohydrochlorin from precorrin-2
Step 1 of 1: precorrin-2 dehydrogenase (EC 1.3.1.76). Genes: LEL_07951 (A0A168EXM1)
  precorrin-2 + NAD(+) = sirohydrochlorin + NADH + 2 H(+) [RHEA:15613]
